Vitamin B2 metabolism in Prevotella amnii DNF00307
Subsystem of AGORA2 Prevotella amnii DNF00307, a genome-scale metabolic model of Prevotella amnii DNF00307, version 2.01. It holds 12 reactions and 12 genes.
Reactions are grouped by the subsystem they have in other AGORA2 strains.

- D-ribulose 5-phosphate(2-) -> 3,4-dihydroxy-2-butanone 4-phosphate + Formate + H+ in the cytoplasm. 3,4-Dihydroxy-2-butanone-4-phosphate synthase (EC 4.1.99.12), encoded by HMPREF1860_RS09710 and (HMPREF1860_RS09710 or HMPREF1860_RS07300).
- 4-(1-D-Ribitylamino)-5-aminouracil + 3,4-dihydroxy-2-butanone 4-phosphate -> 6,7-Dimethyl-8-(1-D-ribityl)lumazine + 2 H2O + phosphate in the cytoplasm. riboflavin synthase (EC 2.5.1.9), encoded by HMPREF1860_RS03465.
- 2 6,7-Dimethyl-8-(1-D-ribityl)lumazine -> 4-(1-D-Ribitylamino)-5-aminouracil + Riboflavin in the cytoplasm. riboflavin synthase (EC 2.5.1.9), encoded by HMPREF1860_RS04220.
- ATP + Riboflavin -> ADP + FMN + H+ in the cytoplasm. Riboflavin Kinase (EC 2.7.1.26), encoded by HMPREF1860_RS03365 and HMPREF1860_RS03365.
- ATP + FMN + H+ -> FAD + Diphosphate in the cytoplasm. FMN Adenylyltransferase (EC 2.7.7.2), encoded by HMPREF1860_RS03365 and HMPREF1860_RS03365.
- 4 Fe2+ + 4 H+ + O2 -> 4 Fe3+ + 2 H2O in the cytoplasm. Ferroxidase (EC 1.16.3.1), encoded by HMPREF1860_RS02675.
- GTP + 3 H2O -> 2,5-Diamino-6-hydroxy-4-(5-phosphoribosylamino)-pyrimidine + Formate + 2 H+ + Diphosphate in the cytoplasm. GTP cyclohydrolase II (EC 3.5.4.25), encoded by HMPREF1860_RS09710.
- 2,5-Diamino-6-hydroxy-4-(5-phosphoribosylamino)-pyrimidine + H2O + H+ -> 5-Amino-6-(5-phosphoribosylamino)uracil + Ammonium in the cytoplasm. diaminohydroxyphosphoribosylaminopyrimidine deaminase (EC 3.5.4.26), encoded by HMPREF1860_RS00805 and HMPREF1860_RS00805.
- 5-Amino-6-(5-phosphoribosylamino)uracil + H+ + NADPH -> 5-Amino-6-(5-phosphoribitylamino)uracil + NADP+ in the cytoplasm. 5-amino-6-(5-phosphoribosylamino)uracil reductase (EC 1.1.1.193), encoded by HMPREF1860_RS00805.
- 5-Amino-6-(5-phosphoribitylamino)uracil + H2O -> 4-(1-D-Ribitylamino)-5-aminouracil + phosphate in the cytoplasm. pyrimidine phosphatase (EC 3.1.3.-), no gene assigned.
- ATP + GTP -> AMP + Guanosine 3-diphosphate 5-triphosphate + H+ in the cytoplasm. GTP diphosphokinase (EC 2.7.6.5), encoded by HMPREF1860_RS03615 or HMPREF1860_RS03270.
- H2O + NMN -> phosphate + N-Ribosylnicotinamide in the cytoplasm. 5-Nucleotidase (dTMP) (EC 3.1.3.35, 3.1.3.5, 3.1.3.89), encoded by HMPREF1860_RS06905 or HMPREF1860_RS06910 or HMPREF1860_RS01710.

Genes: HMPREF1860_RS00805, HMPREF1860_RS09710, HMPREF1860_RS07300, HMPREF1860_RS02675, HMPREF1860_RS03365, HMPREF1860_RS03615, HMPREF1860_RS03270, HMPREF1860_RS06905, HMPREF1860_RS06910, HMPREF1860_RS01710, HMPREF1860_RS03465, HMPREF1860_RS04220